# Longevity regulating pathway - multiple species - Tetraodon nigroviridis (spotted green pufferfish)
KEGG pathway tng04213
Organism: Tetraodon nigroviridis (spotted green pufferfish) (Eukaryotes > Animals > Fishes > other Teleostei)
Projected from a reference pathway through KEGG orthologs, so not all of it need apply to this organism.
Only part of this genome's gene assignments is listed here.
Class: Organismal Systems > Aging

Interactions and regulation (reference wiring, genes placed by orthology)
- Key: -> activation, -| inhibition, => induced expression, =| repressed expression, --- binding, -+- dissociation, ..> indirect effect, -/- lost interaction, ... state change.
- GSTEN00008749G001 [INS]/GSTEN00014675G001 [INS] -> GSTEN00027765G001 [INSR]/GSTEN00028880G001 [INSR]
- GSTEN00027765G001 [INSR]/GSTEN00028880G001 [INSR] -> GSTEN00022133G001 [IRS1] group (GSTEN00022133G001 [IRS1], GSTEN00005624G001 [IRS2], GSTEN00019601G001 [IRS2], GSTEN00026006G001 [IRS2])
- GSTEN00022133G001 [IRS1] group -> GSTEN00004055G001 [PIK3CA_B_D] group (GSTEN00004055G001 [PIK3CA_B_D], GSTEN00006075G001 [PIK3CA_B_D], GSTEN00013008G001 [PIK3CA_B_D], GSTEN00014961G001 [PIK3CA_B_D], GSTEN00026768G001 [PIK3CA_B_D], GSTEN00028231G001 [PIK3CA_B_D], GSTEN00006495G001 [PIK3R1_2_3], GSTEN00013350G001 [PIK3R1_2_3], GSTEN00019317G001 [PIK3R1_2_3], GSTEN00020914G001 [PIK3R1_2_3], GSTEN00034908G001 [PIK3R1_2_3])
- GSTEN00004055G001 [PIK3CA_B_D] group -> Phosphatidylinositol-3,4,5-trisphosphate
- Phosphatidylinositol-3,4,5-trisphosphate -> GSTEN00003798G001 [AKT] group (GSTEN00003798G001 [AKT], GSTEN00007800G001 [AKT], GSTEN00009507G001 [AKT], GSTEN00016324G001 [AKT])
- GSTEN00003798G001 [AKT] group -> GSTEN00004784G001 [ADCY1] group (GSTEN00004784G001 [ADCY1], GSTEN00012275G001 [ADCY1], GSTEN00007551G001 [ADCY2], GSTEN00017582G001 [ADCY2], GSTEN00012928G001 [ADCY3], GSTEN00021989G001 [ADCY3], GSTEN00029196G001 [ADCY5], GSTEN00028124G001 [ADCY6], GSTEN00012568G001 [ADCY8], GSTEN00015280G001 [ADCY8], GSTEN00030377G001 [ADCY8], GSTEN00026314G001 [ADCY9], GSTEN00026315G001 [ADCY9])
- GSTEN00003798G001 [AKT] group -| GSTEN00022123G001 [FOXO1] group (GSTEN00022123G001 [FOXO1], GSTEN00035220G001 [FOXO1], GSTEN00000144G001 [FOXO3], GSTEN00012152G001 [FOXO3], GSTEN00023093G001 [FOXO3], GSTEN00035756G001 [FOXO3]) (phosphorylation)
- GSTEN00003798G001 [AKT] group -> GSTEN00010448G001 [MTOR] group (GSTEN00010448G001 [MTOR], GSTEN00032495G001 [RAPTOR], GSTEN00032496G001 [RAPTOR], GSTEN00000150G001 [AKT1S1], GSTEN00011661G001 [AKT1S1]) (phosphorylation)
- GSTEN00003798G001 [AKT] group -> GSTEN00012912G001 [PRKAA] group (GSTEN00012912G001 [PRKAA], GSTEN00014369G001 [PRKAA], GSTEN00019662G001 [PRKAB], GSTEN00021633G001 [PRKAB], GSTEN00028481G001 [PRKAB], GSTEN00025314G001 [PRKAG], GSTEN00027156G001 [PRKAG], GSTEN00027259G001 [PRKAG], GSTEN00028347G001 [PRKAG], GSTEN00029111G001 [PRKAG]) (indirect effect)
- GSTEN00004784G001 [ADCY1] group -> 3',5'-Cyclic AMP
- 3',5'-Cyclic AMP -> GSTEN00016205G001 [PKA] group (GSTEN00016205G001 [PKA], GSTEN00019760G001 [PKA], GSTEN00022860G001 [PKA], GSTEN00026232G001 [PKA])
- GSTEN00016205G001 [PKA] group -| GSTEN00022123G001 [FOXO1] group (phosphorylation)
- GSTEN00022123G001 [FOXO1] group => GSTEN00023108G001 [SOD2]; GSTEN00010366G001 [katE]; GSTEN00009397G001 [ATG5]
- GSTEN00012912G001 [PRKAA] group -| GSTEN00010448G001 [MTOR] group
- GSTEN00010448G001 [MTOR] group -> GSTEN00005029G001 [RPS6KB]/GSTEN00021904G001 [RPS6KB]/GSTEN00033024G001 [RPS6KB] (phosphorylation)
- GSTEN00023793G001 [IGF1] -> GSTEN00022424G001 [IGF1R]/GSTEN00035595G001 [IGF1R]
- GSTEN00022424G001 [IGF1R]/GSTEN00035595G001 [IGF1R] -> GSTEN00003165G001 [HRAS]/GSTEN00021499G001 [HRAS]/GSTEN00022812G001 [KRAS]
- GSTEN00003165G001 [HRAS]/GSTEN00021499G001 [HRAS]/GSTEN00022812G001 [KRAS] -> GSTEN00004055G001 [PIK3CA_B_D] group
- GSTEN00008749G001 [INS]/GSTEN00014675G001 [INS]/GSTEN00023793G001 [IGF1] -> GSTEN00022424G001 [IGF1R]/GSTEN00035595G001 [IGF1R]
- GSTEN00022424G001 [IGF1R]/GSTEN00035595G001 [IGF1R] -> GSTEN00022133G001 [IRS1]; GSTEN00004055G001 [PIK3CA_B_D] group
- GSTEN00022133G001 [IRS1] -> GSTEN00004055G001 [PIK3CA_B_D] group
- GSTEN00003798G001 [AKT] group -| GSTEN00000144G001 [FOXO3] group (GSTEN00000144G001 [FOXO3], GSTEN00012152G001 [FOXO3], GSTEN00023093G001 [FOXO3], GSTEN00035756G001 [FOXO3]) (phosphorylation)
- GSTEN00003798G001 [AKT] group -> GSTEN00010448G001 [MTOR]/GSTEN00032495G001 [RAPTOR]/GSTEN00032496G001 [RAPTOR] (phosphorylation)
- GSTEN00000144G001 [FOXO3] group => GSTEN00023108G001 [SOD2]/GSTEN00018898G001 [SOD1]; GSTEN00007190G001 [HSPA1_6_8] group (GSTEN00007190G001 [HSPA1_6_8], GSTEN00007191G001 [HSPA1_6_8], GSTEN00007193G001 [HSPA1_6_8], GSTEN00016340G001 [HSPA1_6_8], GSTEN00028179G001 [HSPA1_6_8], GSTEN00034205G001 [HSPA1_6_8], GSTEN00018985G001 [CRYAB])
- GSTEN00010448G001 [MTOR]/GSTEN00032495G001 [RAPTOR]/GSTEN00032496G001 [RAPTOR] -> GSTEN00005029G001 [RPS6KB]/GSTEN00021904G001 [RPS6KB]/GSTEN00033024G001 [RPS6KB] (phosphorylation)
- GSTEN00024551G001 [SIRT1] -> GSTEN00022123G001 [FOXO1] group
- GSTEN00012912G001 [PRKAA] group -| GSTEN00010448G001 [MTOR]/GSTEN00032495G001 [RAPTOR]/GSTEN00032496G001 [RAPTOR]
- GSTEN00009146G001 [HDAC1_2]/GSTEN00017616G001 [HDAC1_2]/GSTEN00031367G001 [HDAC1_2] -| GSTEN00024551G001 [SIRT1] (indirect effect)
- GSTEN00027765G001 [INSR]/GSTEN00028880G001 [INSR] -> GSTEN00022133G001 [IRS1]; GSTEN00006075G001 [PIK3CA_B_D] group (GSTEN00004055G001 [PIK3CA_B_D], GSTEN00006075G001 [PIK3CA_B_D], GSTEN00013008G001 [PIK3CA_B_D], GSTEN00014961G001 [PIK3CA_B_D], GSTEN00026768G001 [PIK3CA_B_D], GSTEN00028231G001 [PIK3CA_B_D])
- GSTEN00022133G001 [IRS1] -> GSTEN00006075G001 [PIK3CA_B_D] group
- GSTEN00006075G001 [PIK3CA_B_D] group -> Phosphatidylinositol-3,4,5-trisphosphate
- GSTEN00000144G001 [FOXO3] group => GSTEN00023108G001 [SOD2]; GSTEN00010366G001 [katE]
- GSTEN00024551G001 [SIRT1] -> GSTEN00000144G001 [FOXO3] group

Genes
- GSTEN00004055G001: unnamed protein product [K00922; EC 2.7.1.153]
- GSTEN00006075G001: unnamed protein product [K00922; EC 2.7.1.153]
- GSTEN00013008G001: unnamed protein product [K00922; EC 2.7.1.153]
- GSTEN00014961G001: unnamed protein product [K00922; EC 2.7.1.153]
- GSTEN00026768G001: unnamed protein product [K00922; EC 2.7.1.153]
- GSTEN00028231G001: unnamed protein product [K00922; EC 2.7.1.153]
- GSTEN00006495G001: unnamed protein product [K02649]
- GSTEN00013350G001: unnamed protein product [K02649]
- GSTEN00019317G001: unnamed protein product [K02649]
- GSTEN00020914G001: unnamed protein product [K02649]
- GSTEN00034908G001: unnamed protein product [K02649]
- GSTEN00003165G001: unnamed protein product [K02833]
- GSTEN00021499G001: unnamed protein product [K02833]
- GSTEN00007190G001: unnamed protein product [K03283]
- GSTEN00007191G001: unnamed protein product [K03283]
- GSTEN00007193G001: unnamed protein product [K03283]
- GSTEN00016340G001: unnamed protein product [K03283]
- GSTEN00028179G001: unnamed protein product [K03283]
- GSTEN00034205G001: unnamed protein product [K03283]
- GSTEN00010366G001: unnamed protein product [K03781; EC 1.11.1.6]
- GSTEN00016205G001: unnamed protein product [K04345; EC 2.7.11.11]
- GSTEN00019760G001: unnamed protein product [K04345; EC 2.7.11.11]
- GSTEN00022860G001: unnamed protein product [K04345; EC 2.7.11.11]
- GSTEN00026232G001: unnamed protein product [K04345; EC 2.7.11.11]
- GSTEN00003798G001: unnamed protein product [K04456; EC 2.7.11.1]
- GSTEN00007800G001: unnamed protein product [K04456; EC 2.7.11.1]
- GSTEN00009507G001: unnamed protein product [K04456; EC 2.7.11.1]
- GSTEN00016324G001: unnamed protein product [K04456; EC 2.7.11.1]
- GSTEN00008749G001: unnamed protein product [K04526]
- GSTEN00014675G001: unnamed protein product [K04526]
- GSTEN00027765G001: unnamed protein product [K04527; EC 2.7.10.1]
- GSTEN00028880G001: unnamed protein product [K04527; EC 2.7.10.1]
- GSTEN00023108G001: unnamed protein product [K04564; EC 1.15.1.1]
- GSTEN00018898G001: unnamed protein product [K04565; EC 1.15.1.1]
- GSTEN00005029G001: unnamed protein product [K04688; EC 2.7.11.1]
- GSTEN00021904G001: unnamed protein product [K04688; EC 2.7.11.1]
- GSTEN00033024G001: unnamed protein product [K04688; EC 2.7.11.1]
- GSTEN00022424G001: unnamed protein product [K05087; EC 2.7.10.1]
- GSTEN00035595G001: unnamed protein product [K05087; EC 2.7.10.1]
- GSTEN00023793G001: unnamed protein product [K05459]
- GSTEN00009146G001: unnamed protein product [K06067; EC 3.5.1.98]
- GSTEN00017616G001: unnamed protein product [K06067; EC 3.5.1.98]
- GSTEN00031367G001: unnamed protein product [K06067; EC 3.5.1.98]
- GSTEN00005624G001: unnamed protein product [K07187]
- GSTEN00019601G001: unnamed protein product [K07187]
- GSTEN00026006G001: unnamed protein product [K07187]
- GSTEN00012912G001: unnamed protein product [K07198; EC 2.7.11.31]
- GSTEN00014369G001: unnamed protein product [K07198; EC 2.7.11.31]
- GSTEN00019662G001: unnamed protein product [K07199]
- GSTEN00021633G001: unnamed protein product [K07199]
- GSTEN00028481G001: unnamed protein product [K07199]
- GSTEN00025314G001: unnamed protein product [K07200]
- GSTEN00027156G001: unnamed protein product [K07200]
- GSTEN00027259G001: unnamed protein product [K07200]
- GSTEN00028347G001: unnamed protein product [K07200]
- GSTEN00029111G001: unnamed protein product [K07200]
- GSTEN00022123G001: unnamed protein product [K07201]
- GSTEN00035220G001: unnamed protein product [K07201]
- GSTEN00010448G001: unnamed protein product [K07203; EC 2.7.11.1]
- GSTEN00032495G001: unnamed protein product [K07204]
- GSTEN00032496G001: unnamed protein product [K07204]
- GSTEN00022812G001: unnamed protein product [K07827]
- GSTEN00004784G001: unnamed protein product [K08041; EC 4.6.1.1]
- GSTEN00012275G001: unnamed protein product [K08041; EC 4.6.1.1]
- GSTEN00007551G001: unnamed protein product [K08042; EC 4.6.1.1]
- GSTEN00017582G001: unnamed protein product [K08042; EC 4.6.1.1]
- GSTEN00012928G001: unnamed protein product [K08043; EC 4.6.1.1]
- GSTEN00021989G001: unnamed protein product [K08043; EC 4.6.1.1]
- GSTEN00029196G001: unnamed protein product [K08045; EC 4.6.1.1]
- GSTEN00028124G001: unnamed protein product [K08046; EC 4.6.1.1]
- GSTEN00012568G001: unnamed protein product [K08048; EC 4.6.1.1]
- GSTEN00015280G001: unnamed protein product [K08048; EC 4.6.1.1]
- GSTEN00030377G001: unnamed protein product [K08048; EC 4.6.1.1]
- GSTEN00026314G001: unnamed protein product [K08049; EC 4.6.1.1]
- GSTEN00026315G001: unnamed protein product [K08049; EC 4.6.1.1]
- GSTEN00009397G001: unnamed protein product [K08339]
- GSTEN00000144G001: unnamed protein product [K09408]
- GSTEN00012152G001: unnamed protein product [K09408]
- GSTEN00023093G001: unnamed protein product [K09408]
- GSTEN00035756G001: unnamed protein product [K09408]
- GSTEN00018985G001: unnamed protein product [K09542]
- GSTEN00024551G001: unnamed protein product [K11411; EC 2.3.1.286]
- GSTEN00022133G001: unnamed protein product [K16172]
- GSTEN00000150G001: unnamed protein product [K16184]
- GSTEN00011661G001: unnamed protein product [K16184]
